A KEGG organism pathway
Organism: Pseudolactococcus paracarnosus (Prokaryotes > Bacteria > Bacilli > Pseudolactococcus)
The steps and any description are KEGG's general ones. This genome's genes are matched to them by orthology.

Reaction sequence 1
(1) beta-D-Glucose 6-phosphate => D-Glucono-1,5-lactone 6-phosphate. beta-D-Glucose 6-phosphate + NADP+ <=> D-Glucono-1,5-lactone 6-phosphate + NADPH + H+ (R02736, EC 1.1.1.363, 1.1.1.49). Catalysed by glucose-6-phosphate 1-dehydrogenase: BHS01_08380. Alternatively: beta-D-Glucose 6-phosphate + NAD+ <=> D-Glucono-1,5-lactone 6-phosphate + NADH + H+ (R10907, EC 1.1.1.363). Catalysed by glucose-6-phosphate 1-dehydrogenase: BHS01_08380.
(2) D-Glucono-1,5-lactone 6-phosphate => 6-Phospho-D-gluconate. D-Glucono-1,5-lactone 6-phosphate + H2O <=> 6-Phospho-D-gluconate (R02035, EC 3.1.1.31). Catalysed by 6-phosphogluconolactonase: BHS01_05570.
(3) 6-Phospho-D-gluconate => D-Ribulose 5-phosphate. 6-Phospho-D-gluconate + NADP+ <=> D-Ribulose 5-phosphate + CO2 + NADPH + H+ (R01528, EC 1.1.1.44). Catalysed by 6-phosphogluconate dehydrogenase: BHS01_08885, BHS01_09475. Alternatively: 6-Phospho-D-gluconate + NAD+ <=> D-Ribulose 5-phosphate + CO2 + NADH + H+ (R10221, EC 1.1.1.343). Catalysed by 6-phosphogluconate dehydrogenase: BHS01_08885, BHS01_09475.

Reaction sequence 2 (genes listed for only part of it)
(1) beta-D-Glucose 6-phosphate => D-Glucono-1,5-lactone 6-phosphate. Reaction R02736 (BHS01_08380), as in step 1 of reaction sequence 1. Alternatively: Reaction R10907 (BHS01_08380), as in step 1 of reaction sequence 1.
(2) D-Glucono-1,5-lactone 6-phosphate => 6-Phospho-D-gluconate. Reaction R02035 (BHS01_05570), as in step 2 of reaction sequence 1.
(3) 6-Phospho-D-gluconate => D-Ribulose 5-phosphate. Reaction R01528 (BHS01_08885, BHS01_09475), as in step 3 of reaction sequence 1. Alternatively: Reaction R10221 (BHS01_08885, BHS01_09475), as in step 3 of reaction sequence 1.
(4) D-Ribulose 5-phosphate <=> D-Xylulose 5-phosphate (R01529, EC 5.1.3.1). Catalysed by ribulose-phosphate 3-epimerase: BHS01_08435.
(5) From the product of step 3: D-Ribulose 5-phosphate <=> D-Ribose 5-phosphate. D-Ribose 5-phosphate <=> D-Ribulose 5-phosphate (R01056, EC 5.3.1.6). Catalysed by ribose 5-phosphate isomerase A: BHS01_09620; ribose 5-phosphate isomerase B: BHS01_09300.
(6) D-Ribose 5-phosphate + D-Xylulose 5-phosphate <=> Sedoheptulose 7-phosphate + D-Glyceraldehyde 3-phosphate. Sedoheptulose 7-phosphate + D-Glyceraldehyde 3-phosphate <=> D-Ribose 5-phosphate + D-Xylulose 5-phosphate (R01641, EC 2.2.1.1). Catalysed by transketolase: BHS01_06445.
(7) Sedoheptulose 7-phosphate + D-Glyceraldehyde 3-phosphate <=> D-Erythrose 4-phosphate + D-Fructose 6-phosphate. Reaction R08575. No gene is listed for this step.
(8) D-Erythrose 4-phosphate + D-Xylulose 5-phosphate <=> D-Fructose 6-phosphate + D-Glyceraldehyde 3-phosphate. D-Fructose 6-phosphate + D-Glyceraldehyde 3-phosphate <=> D-Erythrose 4-phosphate + D-Xylulose 5-phosphate (R01067, EC 2.2.1.1). Catalysed by transketolase: BHS01_06445.
(9) D-Fructose 6-phosphate <=> alpha-D-Glucose 6-phosphate. alpha-D-Glucose 6-phosphate <=> D-Fructose 6-phosphate (R13199, EC 5.3.1.9). Catalysed by glucose-6-phosphate isomerase: pgi (BHS01_02855).
(10) alpha-D-Glucose 6-phosphate <=> beta-D-Glucose 6-phosphate (R02739, EC 5.3.1.9). Catalysed by glucose-6-phosphate isomerase: pgi.

Reaction sequence 3 (genes listed for only part of it)
(1) D-Ribulose 5-phosphate + Formaldehyde <=> D-arabino-Hex-3-ulose 6-phosphate. Reaction R05338. No gene is listed for this step.
(2) D-arabino-Hex-3-ulose 6-phosphate <=> D-Fructose 6-phosphate. Reaction R05339. No gene is listed for this step.
(3) D-Fructose 6-phosphate => D-Fructose 1,6-bisphosphate. ATP + D-Fructose 6-phosphate <=> ADP + D-Fructose 1,6-bisphosphate (R00756, EC 2.7.1.11). Catalysed by 6-phosphofructokinase 1: BHS01_05055.
(4) D-Fructose 1,6-bisphosphate <=> D-Glyceraldehyde 3-phosphate. D-Fructose 1,6-bisphosphate <=> Glycerone phosphate + D-Glyceraldehyde 3-phosphate (R01068, EC 4.1.2.13). Catalysed by fructose-bisphosphate aldolase, class II: BHS01_02630.

Further reactions
  D-Ribose 5-phosphate <=> 5-Phospho-alpha-D-ribose 1-diphosphate. ATP + D-Ribose 5-phosphate <=> AMP + 5-Phospho-alpha-D-ribose 1-diphosphate (R01049, EC 2.7.6.1). Catalysed by ribose-phosphate pyrophosphokinase: BHS01_08345, BHS01_03425.
  D-Glyceraldehyde 3-phosphate => 3-Phospho-D-glycerate. D-Glyceraldehyde 3-phosphate + NADP+ + H2O <=> 3-Phospho-D-glycerate + NADPH + H+ (R01058, EC 1.2.1.9). Catalysed by glyceraldehyde-3-phosphate dehydrogenase (NADP+): BHS01_08855.
  D-Fructose 1,6-bisphosphate => D-Fructose 6-phosphate. D-Fructose 1,6-bisphosphate + H2O <=> D-Fructose 6-phosphate + Orthophosphate (R00762, EC 3.1.3.11). Catalysed by fructose-1,6-bisphosphatase III: BHS01_04935.
  alpha-D-Glucose 6-phosphate <=> beta-D-Fructose 6-phosphate (R02740, EC 5.3.1.9). Catalysed by glucose-6-phosphate isomerase: pgi.
  alpha-D-Ribose 1-phosphate <=> D-Ribose 5-phosphate (R01057, EC 5.4.2.2, 5.4.2.7). Catalysed by phosphoglucomutase: BHS01_08465; phosphopentomutase: BHS01_04235.
  2-Deoxy-D-ribose 1-phosphate <=> 2-Deoxy-D-ribose 5-phosphate (R02749, EC 5.4.2.7). Catalysed by phosphopentomutase: BHS01_04235.
  2-Deoxy-D-ribose 5-phosphate <=> D-Glyceraldehyde 3-phosphate. 2-Deoxy-D-ribose 5-phosphate <=> D-Glyceraldehyde 3-phosphate + Acetaldehyde (R01066, EC 4.1.2.4). Catalysed by deoxyribose-phosphate aldolase: BHS01_03920.
  2-Amino-2-deoxy-D-gluconate => D-Glucosaminate-6-phosphate. 2-Amino-2-deoxy-D-gluconate + Protein N(pi)-phospho-L-histidine <=> D-Glucosaminate-6-phosphate + Protein histidine (R10407, EC 2.7.1.203). Catalysed by D-glucosaminate PTS system EIIB component: BHS01_08870; D-glucosaminate PTS system EIIC component: BHS01_08880; D-glucosaminate PTS system EIID component: BHS01_08875.

The pathway described above: Pentose phosphate pathway - Pseudolactococcus paracarnosus
KEGG pathway lpaa00030
Class: Metabolism > Carbohydrate metabolism

The pentose phosphate pathway is a process of glucose turnover that produces NADPH as reducing equivalents and pentoses as essential parts of nucleotides. There are two different phases in the pathway. One is irreversible oxidative phase in which glucose-6P is converted to ribulose-5P by oxidative decarboxylation, and NADPH is generated. The other is reversible non-oxidative phase in which phosphorylated sugars are interconverted to generate xylulose-5P, ribulose-5P, and ribose-5P. Phosphoribosyl pyrophosphate (PRPP) formed from ribose-5P is an activated compound used in the biosynthesis of histidine and purine/pyrimidine nucleotides. This pathway map also shows the Entner-Doudoroff pathway where 6-P-gluconate is dehydrated and then cleaved into pyruvate and glyceraldehyde-3P.

Modules complete in this genome
  PRPP biosynthesis, ribose-5P => PRPP (M00005)
  Pentose phosphate pathway, oxidative phase, glucose-6P => ribulose-5P (M00006)
